Transport, extracellular in Bacillus manliponensis JCM 15802
Subsystem of EMBL GEMs Bacillus manliponensis JCM 15802, a genome-scale metabolic model of Bacillus manliponensis JCM 15802. It holds 54 reactions and 42 genes.
The model file names no subsystems; reactions are grouped by the subsystem or pathway that their identifiers have in BiGG, VMH, KEGG or MetaCyc, so a group may be only a fragment of its pathway.

reaction | equation | compartment | EC | gene rule | PMID
Acetoacetate transport via proton symport | Acetoacetate [extracellular space] + H+ [extracellular space] <=> Acetoacetate [cytosol] + H+ [cytosol] | several | - | WP_034642042.1 | -
Acetaldehyde reversible transport | Acetaldehyde [extracellular space] <=> Acetaldehyde [cytosol] | several | - | none (spontaneous) | -
L alanine reversible transport via proton symport | L-Alanine [extracellular space] + H+ [extracellular space] <=> L-Alanine [cytosol] + H+ [cytosol] | several | - | WP_034636389.1 or WP_034641764.1 or WP_034644254.1 | -
Alanine-Sodium symporter | L-Alanine [extracellular space] + Sodium [extracellular space] => L-Alanine [cytosol] + Sodium [cytosol] | several | - | WP_034644254.1 | -
D arabinose reversible transport | D Arabinose [extracellular space] <=> D Arabinose [cytosol] | several | - | - | -
L arganine reversible transport via proton symport | L-Arginine [extracellular space] + H+ [extracellular space] => L-Arginine [cytosol] + H+ [cytosol] | several | - | WP_034639402.1 or WP_034641710.1 or WP_034641765.1 | -
ARGtiDF | L-Arginine [extracellular space] <=> L-Arginine [cytosol] | several | - | WP_034639021.1 | -
L-asparate transport via proton symport (3 H) | L-Aspartate [extracellular space] + 3 H+ [extracellular space] => L-Aspartate [cytosol] + 3 H+ [cytosol] | several | - | WP_034639112.1 | -
Butyrate transport via proton symport, reversible | Butyrate (n-C4:0) [extracellular space] + H+ [extracellular space] <=> Butyrate (n-C4:0) [cytosol] + H+ [cytosol] | several | - | WP_034642042.1 | -
Benzoate transport (diffusion) | Benzoate [extracellular space] <=> Benzoate [cytosol] | several | - | none (spontaneous) | -
Lysine/Cadaverine antiporter | 1,5-Diaminopentane [cytosol] + H+ [extracellular space] + L-Lysine [extracellular space] => H+ [cytosol] + L-Lysine [cytosol] + 1,5-Diaminopentane [extracellular space] | several | - | - | -
LYStiDF | L-Lysine [extracellular space] <=> L-Lysine [cytosol] | several | - | WP_034639021.1 | -
CO2 transporter via diffusion | CO2 [extracellular space] <=> CO2 [cytosol] | several | - | none (spontaneous) | -
Cytidine transport in via sodium symport | Cytidine [extracellular space] + Sodium [extracellular space] => Cytidine [cytosol] + Sodium [cytosol] | several | - | WP_034639026.1 | -
Deoxyadenosine transport in via proton symport | Deoxyadenosine [extracellular space] + H+ [extracellular space] => Deoxyadenosine [cytosol] + H+ [cytosol] | several | - | WP_034634884.1 | -
Deoxycytidine transport in via proton symport | Deoxycytidine [extracellular space] + H+ [extracellular space] => Deoxycytidine [cytosol] + H+ [cytosol] | several | - | WP_034634884.1 or WP_034641742.1 or WP_034642379.1 | -
D lactate transport via proton symport | H+ [extracellular space] + D-Lactate [extracellular space] <=> H+ [cytosol] + D-Lactate [cytosol] | several | - | WP_034635214.1 or WP_034637656.1 | -
Deoxyribose transport via ABC system | ATP [cytosol] + H2O [cytosol] + Deoxyribose [extracellular space] => ADP [cytosol] + H+ [cytosol] + Phosphate [cytosol] + Deoxyribose [cytosol] | several | - | WP_034641773.1 and WP_034641775.1 and WP_034641777.1 and WP_034641855.1 | -
Deoxyuridine transport in via proton symport | Deoxyuridine [extracellular space] + H+ [extracellular space] => Deoxyuridine [cytosol] + H+ [cytosol] | several | - | WP_034634884.1 | -
Ethanolamine transport via diffusion  extracellular | Ethanolamine [extracellular space] <=> Ethanolamine [cytosol] | several | - | - | -
Fumarate transport via proton symport (3 H) | Fumarate [extracellular space] + 3 H+ [extracellular space] => Fumarate [cytosol] + 3 H+ [cytosol] | several | - | WP_034639112.1 | -
Glycolate transport via proton symport, reversible | Glycolate [extracellular space] + H+ [extracellular space] <=> Glycolate [cytosol] + H+ [cytosol] | several | - | WP_034635214.1 or WP_034637656.1 | -
Glycerol transport via channel | Glycerol [cytosol] <=> Glycerol [extracellular space] | several | - | WP_034637282.1 | -
Glycine reversible transport via proton symport | Glycine [extracellular space] + H+ [extracellular space] <=> Glycine [cytosol] + H+ [cytosol] | several | - | WP_034641573.1 or WP_034644254.1 | -
Guanine reversible transport via proton symport | Guanine [extracellular space] + H+ [extracellular space] => Guanine [cytosol] + H+ [cytosol] | several | - | WP_034639281.1 or WP_034643366.1 | -
H2O transport via diffusion | H2O [extracellular space] <=> H2O [cytosol] | several | - | none (spontaneous) | -
H2St | Hydrogen sulfide [extracellular space] <=> Hydrogen sulfide [cytosol] | several | - | none (spontaneous) | -
Hypoxanthine reversible transport via proton symport | H+ [extracellular space] + Hypoxanthine [extracellular space] => H+ [cytosol] + Hypoxanthine [cytosol] | several | - | WP_034639281.1 or WP_034643366.1 | -
Potassium reversible transport  via proton symport | H+ [extracellular space] + Potassium [extracellular space] => H+ [cytosol] + Potassium [cytosol] | several | - | WP_034635851.1 or WP_034640098.1 or (WP_034635851.1 and WP_034636317.1) | -
L lactate reversible transport via proton symport | H+ [extracellular space] + L-Lactate [extracellular space] <=> H+ [cytosol] + L-Lactate [cytosol] | several | - | WP_034635214.1 or WP_034637656.1 | -
L lysine reversible transport via proton symport | H+ [extracellular space] + L-Lysine [extracellular space] => H+ [cytosol] + L-Lysine [cytosol] | several | - | WP_034644327.1 | -
Malate transport via proton symport (3 H) | 3 H+ [extracellular space] + L-Malate [extracellular space] => 3 H+ [cytosol] + L-Malate [cytosol] | several | - | WP_034639112.1 | -
Sodium proton antiporter  HNA is 11 | Sodium [cytosol] + H+ [extracellular space] => H+ [cytosol] + Sodium [extracellular space] | several | - | WP_034636539.1 or WP_034639070.1 or WP_034641800.1 | -
Sodium proton antiporter (H:NA is 1.5) | 2 Sodium [cytosol] + 3 H+ [extracellular space] => 3 H+ [cytosol] + 2 Sodium [extracellular space] | several | - | WP_034636014.1 | -
Ammonia reversible transport | Ammonium [extracellular space] <=> Ammonium [cytosol] | several | - | WP_034637478.1 (can also be spontaneous) | -
NO transport (diffusion) | Nitric oxide [extracellular space] <=> Nitric oxide [cytosol] | several | - | - | -
O2 transport  diffusion | O2 [extracellular space] <=> O2 [cytosol] | several | - | none (spontaneous) | -
Phosphate reversible transport via symport | H+ [extracellular space] + Phosphate [extracellular space] <=> H+ [cytosol] + Phosphate [cytosol] | several | - | WP_034636578.1 or WP_034643448.1 | -
Pantothenate reversible transport via proton symport | H+ [extracellular space] + (R)-Pantothenate [extracellular space] <=> H+ [cytosol] + (R)-Pantothenate [cytosol] | several | - | WP_034636828.1 | -
Pantothenate sodium symporter | Sodium [extracellular space] + (R)-Pantothenate [extracellular space] <=> Sodium [cytosol] + (R)-Pantothenate [cytosol] | several | - | WP_034639971.1 | -
L proline reversible transport via proton symport | H+ [extracellular space] + L-Proline [extracellular space] <=> H+ [cytosol] + L-Proline [cytosol] | several | - | WP_034637630.1 or WP_034639051.1 or WP_034641824.1 | -
Na+/Proline-L symporter | Sodium [extracellular space] + L-Proline [extracellular space] => Sodium [cytosol] + L-Proline [cytosol] | several | - | WP_034639051.1 | -
L-serine via sodium symport | Sodium [extracellular space] + L-Serine [extracellular space] => Sodium [cytosol] + L-Serine [cytosol] | several | - | WP_034644301.1 | -
Spermidine transport out via proton antiport | Spermidine [cytosol] + H+ [extracellular space] => H+ [cytosol] + Spermidine [extracellular space] | several | - | WP_034638503.1 | -
Succintate transport via proton symport (3 H) | 3 H+ [extracellular space] + Succinate [extracellular space] => 3 H+ [cytosol] + Succinate [cytosol] | several | - | WP_034639112.1 | -
Succinate transport via proton symport | H+ [extracellular space] + Succinate [extracellular space] <=> H+ [cytosol] + Succinate [cytosol] | several | - | WP_034639112.1 | -
Thymidine transport in via sodium symport | Sodium [extracellular space] + Thymidine [extracellular space] => Sodium [cytosol] + Thymidine [cytosol] | several | - | WP_034639026.1 | -
Thiamine transport in via proton symport | H+ [extracellular space] + Thiamin [extracellular space] => H+ [cytosol] + Thiamin [cytosol] | several | - | - | -
L-threonine  via sodium symport | Sodium [extracellular space] + L-Threonine [extracellular space] => Sodium [cytosol] + L-Threonine [cytosol] | several | - | WP_034644301.1 | -
Urea transport via facilitate diffusion | Urea [extracellular space] <=> Urea [cytosol] | several | - | - | -
Uridine transport in via proton symport | H+ [extracellular space] + Uridine [extracellular space] => H+ [cytosol] + Uridine [cytosol] | several | - | WP_034634884.1 or WP_034641742.1 or WP_034642379.1 | -
Uridine transport in via sodium symport | Sodium [extracellular space] + Uridine [extracellular space] => Sodium [cytosol] + Uridine [cytosol] | several | - | WP_034639026.1 | -
Ornithine transport via diffusion | Ornithine [extracellular space] <=> Ornithine [cytosol] | several | - | WP_034639021.1 | -
Putrescine/ornithine antiporter | Ornithine [cytosol] + Putrescine [extracellular space] <=> Putrescine [cytosol] + Ornithine [extracellular space] | several | - | WP_034634823.1 | -